Gluconeogenesis in Micromonospora lupini str. Lupac 08

Class: Carbohydrate biosynthesis. Proteins placed by automatic annotation (unreviewed entries).

Member: phosphoenolpyruvate carboxykinase (GTP) (EC 4.1.1.32). Genes: pckG (MILUP08_40945, I0KWT7)
  oxaloacetate + GTP = phosphoenolpyruvate + GDP + CO2 [RHEA:10388]
Member: fructose-bisphosphatase (EC 3.1.3.11). Genes: glpX (MILUP08_40962, I0KWV4)
  beta-D-fructose 1,6-bisphosphate + H2O = beta-D-fructose 6-phosphate + phosphate [RHEA:11064]
Member: triose-phosphate isomerase (EC 5.3.1.1). Genes: tpiA (MILUP08_44962, I0L8D5)
  D-glyceraldehyde 3-phosphate = dihydroxyacetone phosphate [RHEA:18585]
